MapMan bin: Redox homeostasis > thiol-based redox regulation > thioredoxin activities > plastidial thioredoxin (WCRKC)
Species: Marchantia polymorpha
Database: MapMan bin assignment (MapMan store resource 538)
Identifier: 10.4.3.9
Parent bin: Redox homeostasis > thiol-based redox regulation > thioredoxin activities

Genes assigned to this bin (2):
- mapoly0058s0054
- mapoly0073s0015
